Ubiquinone biosynthesis in Vitreoscilla filiformis

Class: Cofactor biosynthesis. Proteins placed by automatic annotation (unreviewed entries).

Member: 4-hydroxybenzoate polyprenyltransferase (EC 2.5.1.39). Genes: ubiA (VITFI_CDS0428, A0A221KBJ8)
  all-trans-octaprenyl diphosphate + 4-hydroxybenzoate = 4-hydroxy-3-(all-trans-octaprenyl)benzoate + diphosphate [RHEA:27782]
Member: 2-methoxy-6-polyprenyl-1,4-benzoquinol methylase (EC 2.1.1.201); demethylmenaquinone methyltransferase (EC 2.1.1.163). Genes: ubiE (VITFI_CDS3008, A0A221KIJ8)
  a 2-methoxy-6-(all-trans-polyprenyl)benzene-1,4-diol + S-adenosyl-L-methionine = a 5-methoxy-2-methyl-3-(all-trans-polyprenyl)benzene-1,4-diol + S-adenosyl-L-homocysteine + H(+) [RHEA:28286]
  a 2-demethylmenaquinol + S-adenosyl-L-methionine = a menaquinol + S-adenosyl-L-homocysteine + H(+) [RHEA:42640]
Member: 3-demethylubiquinol 3-O-methyltransferase (EC 2.1.1.64); 2-polyprenyl-6-hydroxyphenol methylase (EC 2.1.1.222). Genes: ubiG (VITFI_CDS2416, A0A221KGN4)
  a 3-demethylubiquinol + S-adenosyl-L-methionine = a ubiquinol + S-adenosyl-L-homocysteine + H(+) [RHEA:44380]
  a 3-(all-trans-polyprenyl)benzene-1,2-diol + S-adenosyl-L-methionine = a 2-methoxy-6-(all-trans-polyprenyl)phenol + S-adenosyl-L-homocysteine + H(+) [RHEA:31411]
Member: 3-demethoxyubiquinol 3-hydroxylase (EC 1.14.99.60). Genes: coq7 (VITFI_CDS2874, A0A221KHY5)
  a 5-methoxy-2-methyl-3-(all-trans-polyprenyl)benzene-1,4-diol + AH2 + O2 = a 3-demethylubiquinol + A + H2O [RHEA:50908]
Other members. Genes: VITFI_CDS1199 (A0A221KDQ0), VITFI_CDS2851 (A0A221KHV7), ubiB (VITFI_CDS3005, A0A221KIB2)
